A KEGG organism pathway
Organism: Arcanobacterium haemolyticum (Prokaryotes > Bacteria > Actinomycetota > Arcanobacterium)
Genes are placed on KEGG's reference pathway by orthology. The organism may not use every step.

Reaction sequence 1
1) alpha-D-Glucose => alpha-D-Glucose 6-phosphate. ATP + alpha-D-Glucose <=> ADP + alpha-D-Glucose 6-phosphate (R01786, EC 2.7.1.2). Catalysed by glucokinase: Arch_0056, Arch_0330. Alternatively: Polyphosphate + alpha-D-Glucose <=> Polyphosphate + alpha-D-Glucose 6-phosphate (R02189, EC 2.7.1.63). Catalysed by polyphosphate glucokinase: Arch_0726, Arch_1345.
2) alpha-D-Glucose 6-phosphate <=> D-Fructose 6-phosphate (R13199, EC 5.3.1.9). Catalysed by glucose-6-phosphate isomerase: Arch_1289.
3) D-Fructose 6-phosphate => D-Fructose 1,6-bisphosphate. ATP + D-Fructose 6-phosphate <=> ADP + D-Fructose 1,6-bisphosphate (R00756, EC 2.7.1.11). Catalysed by 6-phosphofructokinase 1: Arch_1291.
4) D-Fructose 1,6-bisphosphate <=> Glycerone phosphate + D-Glyceraldehyde 3-phosphate (R01068, EC 4.1.2.13). Catalysed by fructose-bisphosphate aldolase, class II: Arch_0192.
5) Glycerone phosphate <=> D-Glyceraldehyde 3-phosphate. D-Glyceraldehyde 3-phosphate <=> Glycerone phosphate (R01015, EC 5.3.1.1). Catalysed by triosephosphate isomerase (TIM): Arch_0882.
6) D-Glyceraldehyde 3-phosphate <=> 3-Phospho-D-glyceroyl phosphate. D-Glyceraldehyde 3-phosphate + Orthophosphate + NAD+ <=> 3-Phospho-D-glyceroyl phosphate + NADH + H+ (R01061, EC 1.2.1.12). Catalysed by glyceraldehyde 3-phosphate dehydrogenase (phosphorylating): Arch_0884.
7) 3-Phospho-D-glyceroyl phosphate <=> 3-Phospho-D-glycerate. ATP + 3-Phospho-D-glycerate <=> ADP + 3-Phospho-D-glyceroyl phosphate (R01512, EC 2.7.2.3). Catalysed by phosphoglycerate kinase: Arch_0883.
8) 3-Phospho-D-glycerate <=> 2-Phospho-D-glycerate. 2-Phospho-D-glycerate <=> 3-Phospho-D-glycerate (R01518, EC 5.4.2.11). Catalysed by 2,3-bisphosphoglycerate-dependent phosphoglycerate mutase: Arch_1667.
9) 2-Phospho-D-glycerate <=> Phosphoenolpyruvate. 2-Phospho-D-glycerate <=> Phosphoenolpyruvate + H2O (R00658, EC 4.2.1.11). Catalysed by enolase 1/2/3: Arch_1516.
10) Phosphoenolpyruvate => Pyruvate. ATP + Pyruvate <=> ADP + Phosphoenolpyruvate (R00200, EC 2.7.1.40). Catalysed by pyruvate kinase: Arch_0899.

Reaction sequence 2
1) Pyruvate + Thiamin diphosphate => 2-(alpha-Hydroxyethyl)thiamine diphosphate. Pyruvate + Thiamin diphosphate <=> 2-(alpha-Hydroxyethyl)thiamine diphosphate + CO2 (R00014, EC 1.2.4.1). Catalysed by pyruvate dehydrogenase E1 component: Arch_0718.
2) 2-(alpha-Hydroxyethyl)thiamine diphosphate + Enzyme N6-(lipoyl)lysine <=> [Dihydrolipoyllysine-residue acetyltransferase] S-acetyldihydrolipoyllysine + Thiamin diphosphate (R03270, EC 1.2.4.1). Catalysed by pyruvate dehydrogenase E1 component: Arch_0718.
3) [Dihydrolipoyllysine-residue acetyltransferase] S-acetyldihydrolipoyllysine <=> Acetyl-CoA + Enzyme N6-(dihydrolipoyl)lysine. Acetyl-CoA + Enzyme N6-(dihydrolipoyl)lysine <=> CoA + [Dihydrolipoyllysine-residue acetyltransferase] S-acetyldihydrolipoyllysine (R02569, EC 2.3.1.12). Catalysed by pyruvate dehydrogenase E2 component (dihydrolipoyllysine-residue acetyltransferase): Arch_0735.
* Alternative to steps 1-3: Pyruvate => Acetyl-CoA. Pyruvate + CoA + NAD+ <=> Acetyl-CoA + CO2 + NADH + H+ (R00209, EC 1.2.1.104). Catalysed by pyruvate dehydrogenase E1 component: Arch_0718; dihydrolipoyl dehydrogenase: Arch_0736; pyruvate dehydrogenase E2 component (dihydrolipoyllysine-residue acetyltransferase): Arch_0735.
4) Enzyme N6-(dihydrolipoyl)lysine <=> Enzyme N6-(lipoyl)lysine. Enzyme N6-(dihydrolipoyl)lysine + NAD+ <=> Enzyme N6-(lipoyl)lysine + NADH + H+ (R07618, EC 1.8.1.4). Catalysed by dihydrolipoyl dehydrogenase: Arch_0736.

Reaction sequence 3 (genes listed for only part of it)
1) Oxaloacetate => Phosphoenolpyruvate. GTP + Oxaloacetate <=> GDP + Phosphoenolpyruvate + CO2 (R00431, EC 4.1.1.32). Catalysed by phosphoenolpyruvate carboxykinase (GTP): Arch_0200. Alternatively: ITP + Oxaloacetate <=> IDP + Phosphoenolpyruvate + CO2 (R00726, EC 4.1.1.32). Catalysed by phosphoenolpyruvate carboxykinase (GTP): Arch_0200.
2) Phosphoenolpyruvate <=> 2-Phospho-D-glycerate. Reaction R00658 (Arch_1516), as in step 9 of reaction sequence 1.
3) 2-Phospho-D-glycerate <=> 3-Phospho-D-glycerate. Reaction R01518 (Arch_1667), as in step 8 of reaction sequence 1.
4) 3-Phospho-D-glycerate <=> 3-Phospho-D-glyceroyl phosphate. Reaction R01512 (Arch_0883), as in step 7 of reaction sequence 1.
5) 3-Phospho-D-glyceroyl phosphate <=> D-Glyceraldehyde 3-phosphate. Reaction R01061 (Arch_0884), as in step 6 of reaction sequence 1.
6) D-Glyceraldehyde 3-phosphate <=> Glycerone phosphate. Reaction R01015 (Arch_0882), as in step 5 of reaction sequence 1.
7) Glycerone phosphate + D-Glyceraldehyde 3-phosphate <=> D-Fructose 1,6-bisphosphate. Reaction R01068 (Arch_0192), as in step 4 of reaction sequence 1.
8) D-Fructose 1,6-bisphosphate => D-Fructose 6-phosphate. Reaction R00762. No gene is listed for this step.

Further reactions
* alpha-D-Glucose <=> beta-D-Glucose (R01602, EC 5.1.3.3). Catalysed by aldose 1-epimerase: Arch_0999.
* beta-D-Glucose => beta-D-Glucose 6-phosphate. ATP + beta-D-Glucose <=> ADP + beta-D-Glucose 6-phosphate (R01600, EC 2.7.1.2). Catalysed by glucokinase: Arch_0056, Arch_0330.
* beta-D-Glucose => beta-D-Glucose 6-phosphate. Polyphosphate + beta-D-Glucose <=> Polyphosphate + beta-D-Glucose 6-phosphate (R02187, EC 2.7.1.63). Catalysed by polyphosphate glucokinase: Arch_0726, Arch_1345.
* alpha-D-Glucose 6-phosphate <=> beta-D-Glucose 6-phosphate (R02739, EC 5.3.1.9). Catalysed by glucose-6-phosphate isomerase: Arch_1289.
* alpha-D-Glucose 6-phosphate <=> beta-D-Fructose 6-phosphate (R02740, EC 5.3.1.9). Catalysed by glucose-6-phosphate isomerase: Arch_1289.
* D-Fructose 6-phosphate <=> D-Fructose 1,6-bisphosphate. Diphosphate + D-Fructose 6-phosphate <=> Orthophosphate + D-Fructose 1,6-bisphosphate (R00764, EC 2.7.1.90). Catalysed by diphosphate-dependent phosphofructokinase: Arch_0752.
* Pyruvate <=> Phosphoenolpyruvate. ATP + Pyruvate + Orthophosphate <=> AMP + Phosphoenolpyruvate + Diphosphate (R00206, EC 2.7.9.1). Catalysed by pyruvate, orthophosphate dikinase: Arch_0240.
* (S)-Lactate <=> Pyruvate. (S)-Lactate + NAD+ <=> Pyruvate + NADH + H+ (R00703, EC 1.1.1.27). Catalysed by L-lactate dehydrogenase: Arch_1453.
* D-Glucose 1-phosphate <=> alpha-D-Glucose 6-phosphate (R00959, EC 5.4.2.2). Catalysed by phosphoglucomutase: Arch_0131.
* D-Glucose => alpha-D-Glucose 6-phosphate. Protein N(pi)-phospho-L-histidine + D-Glucose <=> Protein histidine + alpha-D-Glucose 6-phosphate (R02738, EC 2.7.1.199). Catalysed by sugar PTS system EIIA component: Arch_1588.
* Salicin => Salicin 6-phosphate. Protein N(pi)-phospho-L-histidine + Salicin <=> Protein histidine + Salicin 6-phosphate (R04394, EC 2.7.1.-). Catalysed by sugar PTS system EIIA component: Arch_1588.
* Arbutin => Arbutin 6-phosphate. Protein N(pi)-phospho-L-histidine + Arbutin <=> Protein histidine + Arbutin 6-phosphate (R05132, EC 2.7.1.-). Catalysed by sugar PTS system EIIA component: Arch_1588.

This pathway is Glycolysis / Gluconeogenesis - Arcanobacterium haemolyticum.
KEGG pathway ahe00010
Class: Metabolism > Carbohydrate metabolism

Modules complete in this genome
* Glycolysis, core module involving three-carbon compounds (M00002)
* Glycolysis (Embden-Meyerhof pathway), glucose => pyruvate (M00001)
* Pyruvate oxidation, pyruvate => acetyl-CoA (M00307)
